XMP biosynthesis via de novo pathway in Seonamhaeicola algicola

Class: Purine metabolism. Proteins placed by automatic annotation (unreviewed entries).

Sub-pathway: XMP from IMP
Step 1 of 1: IMP dehydrogenase (EC 1.1.1.205). Genes: guaB (FUA26_07935, A0A5C7B2A7)
  IMP + NAD(+) + H2O = XMP + NADH + H(+) [RHEA:11708]
